# RNA processing > pre-mRNA splicing > U2-type-intron-specific major spliceosome > U4/U6 small nuclear ribonucleoprotein particle (snRNP) > protein factor (NHP2L1/SNU13)

Organism: Fragaria vesca
Source: MapMan bin assignment (PLAZA 5.0)

Genes assigned to this bin (2):
- FvH4_1g03460
- FvH4_5g13030

Identifier: 16.2.1.3.4
Parent bin: RNA processing > pre-mRNA splicing > U2-type-intron-specific major spliceosome > U4/U6 small nuclear ribonucleoprotein particle (snRNP)
